Gluconeogenesis in Vannielia litorea

Class: Carbohydrate biosynthesis. Proteins placed by automatic annotation (unreviewed entries).

Member: glucose-6-phosphate isomerase (EC 5.3.1.9). Genes: pgi (SAMN05444002_1617, A0A1N6FF00)
  alpha-D-glucose 6-phosphate = beta-D-fructose 6-phosphate [RHEA:11816]
Member: triose-phosphate isomerase (EC 5.3.1.1). Genes: tpiA (SAMN05444002_1889, A0A1N6FR46)
  D-glyceraldehyde 3-phosphate = dihydroxyacetone phosphate [RHEA:18585]
Member: phosphoenolpyruvate carboxykinase (ATP) (EC 4.1.1.49). Genes: pckA (SAMN05444002_4084, A0A1N6IMV0)
  oxaloacetate + ATP = phosphoenolpyruvate + ADP + CO2 [RHEA:18617]
Member: pyruvate carboxylase (EC 6.4.1.1). Genes: SAMN05444002_2148 (A0A1N6G2F3)
  hydrogencarbonate + pyruvate + ATP = oxaloacetate + ADP + phosphate + H(+) [RHEA:20844]
